UMP biosynthesis via de novo pathway in Leucobacter viscericola

Class: Pyrimidine metabolism. Proteins placed by automatic annotation (unreviewed entries).

Sub-pathway: (S)-dihydroorotate from bicarbonate
Step 1 of 3: carbamoyl-phosphate synthase (glutamine-hydrolyzing) (EC 6.3.5.5); glutaminase (EC 3.5.1.2). Genes: carA (G7068_01680, A0A6G7XJ53)
  hydrogencarbonate + L-glutamine + 2 ATP + H2O = carbamoyl phosphate + L-glutamate + 2 ADP + phosphate + 2 H(+) [RHEA:18633]
  L-glutamine + H2O = L-glutamate + NH4(+) [RHEA:15889]
Step 1 of 3: carbamoyl-phosphate synthase (glutamine-hydrolyzing) (EC 6.3.5.5); carbamoyl-phosphate synthase (ammonia) (EC 6.3.4.16). Genes: carB (G7068_01675, A0A6G7XBW8)
  hydrogencarbonate + L-glutamine + 2 ATP + H2O = carbamoyl phosphate + L-glutamate + 2 ADP + phosphate + 2 H(+) [RHEA:18633]
  hydrogencarbonate + NH4(+) + 2 ATP = carbamoyl phosphate + 2 ADP + phosphate + 2 H(+) [RHEA:18029]
Step 2 of 3: aspartate carbamoyltransferase (EC 2.1.3.2). Genes: pyrB (G7068_01695, A0A6G7XCG4)
  carbamoyl phosphate + L-aspartate = N-carbamoyl-L-aspartate + phosphate + H(+) [RHEA:20013]
Step 3 of 3: dihydroorotase (EC 3.5.2.3). Genes: pyrC (G7068_01690, A0A6G7XCC6)
  (S)-dihydroorotate + H2O = N-carbamoyl-L-aspartate + H(+) [RHEA:24296]

Sub-pathway: orotate from (S)-dihydroorotate (quinone route)
Step 1 of 1: dihydroorotate dehydrogenase (quinone) (EC 1.3.5.2). Genes: pyrD (G7068_00515, A0A6G7XBV8)
  (S)-dihydroorotate + a quinone = orotate + a quinol [RHEA:30187]

Sub-pathway: UMP from orotate
Step 1 of 2: orotate phosphoribosyltransferase (EC 2.4.2.10). Genes: pyrE (G7068_11525, A0A6G7XH86)
  orotidine 5'-phosphate + diphosphate = orotate + 5-phospho-alpha-D-ribose 1-diphosphate [RHEA:10380]
Step 2 of 2: orotidine-5'-phosphate decarboxylase (EC 4.1.1.23). Genes: pyrF (G7068_01670, A0A6G7XJC1)
  orotidine 5'-phosphate + H(+) = UMP + CO2 [RHEA:11596]
